CTP biosynthesis via de novo pathway in Micromonospora inyonensis

Class: Pyrimidine metabolism. Proteins placed by automatic annotation (unreviewed entries).

Sub-pathway: UDP from UMP (UMPK route)
Step 1 of 1: UMP kinase (EC 2.7.4.22). Genes: pyrH (GA0074694_6190, A0A1C6SRT4)
  UMP + ATP = UDP + ADP [RHEA:24400]

Sub-pathway: CTP from UDP
Step 2 of 2: CTP synthase (glutamine hydrolyzing) (EC 6.3.4.2). Genes: pyrG (GA0074694_5383, A0A1C6SJB0)
  UTP + L-glutamine + ATP + H2O = CTP + L-glutamate + ADP + phosphate + 2 H(+) [RHEA:26426]
  L-glutamine + H2O = L-glutamate + NH4(+) [RHEA:15889]
  UTP + NH4(+) + ATP = CTP + ADP + phosphate + 2 H(+) [RHEA:16597]
